Organism: Ictidomys tridecemlineatus
Source: Rat Genome Database Pathway Ontology annotations
Evidence codes: ISO sequence orthology

Genes annotated directly (2):
- Atp4b (ATPase H+/K+ transporting subunit beta): ISO from SMPDB
- Atp4a (ATPase H+/K+ transporting subunit alpha): ISO from SMPDB

Pathway: esomeprazole pharmacokinetics pathway
The pathway of processing - absorption, distribution, metabolism or elimination - of esomeprazole, a compound in the class of proton pump inhibitors used in the treatment of acid-related disorders. Genetic variations can result in changes in the availability of the drug.
Identifier: PW:0002183
Parent terms: is a esomeprazole drug pathway
